Pathway: Toluene degradation - Paraburkholderia phytofirmans PsJN
KEGG pathway bpy00623
Organism: Paraburkholderia phytofirmans PsJN (Prokaryotes > Bacteria > Betaproteobacteria > Paraburkholderia)
Projected from a reference pathway through KEGG orthologs, so not all of it need apply to this organism.
Class: Metabolism > Xenobiotics biodegradation and metabolism

Reactions
- 4-Cresol => 4-Hydroxybenzaldehyde. 4-Cresol + 4 Oxidized azurin + H2O <=> 4-Hydroxybenzaldehyde + 4 Reduced azurin + 4 H+ (R02675, EC 1.17.9.1). Catalysed by 4-cresol dehydrogenase (hydroxylating) flavoprotein subunit: Bphyt_1669.
- 4-Methylcatechol => 3-Methyl-cis,cis-hexadienedioate. 4-Methylcatechol + Oxygen <=> 3-Methyl-cis,cis-hexadienedioate (R05299, EC 1.13.11.1). Catalysed by catechol 1,2-dioxygenase: Bphyt_1590, Bphyt_2152.
- 3-Methyl-cis,cis-hexadienedioate => 4-Methylmuconolactone. 4-Methylmuconolactone <=> 3-Methyl-cis,cis-hexadienedioate (R05300, EC 5.5.1.1). Catalysed by muconate cycloisomerase: Bphyt_2153, Bphyt_1588.
- 3-Methyl-cis,cis-hexadienedioate <=> 3-Methylmuconolactone (R09229, EC 5.5.1.1). Catalysed by muconate cycloisomerase: Bphyt_2153, Bphyt_1588.
- 3-Chloro-2-methyldienelactone => 3-Chloro-2-methylmaleylacetate. 3-Chloro-2-methyldienelactone + H2O <=> 3-Chloro-2-methylmaleylacetate (R09220, EC 3.1.1.45). Catalysed by carboxymethylenebutenolidase: Bphyt_6786, Bphyt_4121, Bphyt_7160, Bphyt_0391.
- 2-Chloro-5-methyl-cis-dienelactone => 2-Chloro-5-methylmaleylacetate. 2-Chloro-5-methyl-cis-dienelactone + H2O <=> 2-Chloro-5-methylmaleylacetate (R09222, EC 3.1.1.45). Catalysed by carboxymethylenebutenolidase: Bphyt_6786, Bphyt_4121, Bphyt_7160, Bphyt_0391.
- 2,4-Dimethylphenol => 4-Hydroxy-3-methylbenzaldehyde. 2,4-Dimethylphenol + 4 Oxidized azurin + H2O <=> 4-Hydroxy-3-methylbenzaldehyde + 4 Reduced azurin + 4 H+ (R11194, EC 1.17.9.1). Catalysed by 4-cresol dehydrogenase (hydroxylating) flavoprotein subunit: Bphyt_1669.

Compounds on the reference map, across all species
Succinyl-CoA; 4-Hydroxybenzoate; Benzoate; 3,4-Dihydroxybenzoate; Benzaldehyde; Benzoyl-CoA; Benzyl alcohol; 3-Hydroxybenzoate; 4-Hydroxybenzaldehyde; Toluene; 3-Cresol; 4-Cresol; o-Cresol; 4-Sulfobenzoate; 2,3-Dihydroxytoluene; 3-Hydroxybenzaldehyde; 3-Hydroxybenzyl alcohol; 3-Methyl-cis,cis-hexadienedioate; 3-Methylmuconolactone; 4-Methylmuconolactone; Toluene-cis-dihydrodiol; Toluene-4-sulfonate; 4-Sulfobenzyl alcohol; 4-Sulfobenzaldehyde; 4-Methylcatechol; Benzylsuccinate; Benzylsuccinyl-CoA; E-Phenylitaconyl-CoA; (2S)-[(R)-Hydroxy(phenyl)methyl]succinyl-CoA; (S)-2-Benzoylsuccinyl-CoA; 2,4-Dimethylphenol; 2,4-Dichlorotoluene; 4,6-Dichloro-3-methyl-cis-1,2-dihydroxycyclohexa-3,5-diene; 4,6-Dichloro-3-methylcatechol; 3,5-Dichloro-2-methylmuconate; 2-Chloro-5-methyl-cis-dienelactone; 2-Chloro-5-methylmaleylacetate; 5-Methylmaleylacetate; 2-Methyl-3-oxoadipate; 3,5-Dichloro-2-methylmuconolactone; 3-Chloro-2-methyldienelactone; 3-Chloro-2-methylmaleylacetate; 4-Methyl-3-oxoadipate-enol-lactone; 4-Methyl-3-oxoadipate; 4-Hydroxy-3-methylbenzaldehyde; 4-Hydroxy-3-methylbenzoate; 4-Hydroxyisophthalate

Related pathways
- Benzoate degradation; Xylene degradation
